L-methionine biosynthesis via de novo pathway in Brevundimonas alba

Class: Amino-acid biosynthesis. Proteins placed by automatic annotation (unreviewed entries).

Sub-pathway: L-homoserine from L-aspartate
Step 1 of 3: aspartate kinase (EC 2.7.2.4). Genes: GGQ87_001201 (A0A7X6BMD0)
  L-aspartate + ATP = 4-phospho-L-aspartate + ADP [RHEA:23776]
Step 2 of 3: aspartate-semialdehyde dehydrogenase (EC 1.2.1.11). Genes: asd (GGQ87_000804, A0A7X5YJV5)
  L-aspartate 4-semialdehyde + phosphate + NADP(+) = 4-phospho-L-aspartate + NADPH + H(+) [RHEA:24284]

Sub-pathway: L-methionine from L-homocysteine (MetH route)
Step 1 of 1: methionine synthase (EC 2.1.1.13). Genes: GGQ87_002868 (A0A7X5YMB5)
  (6S)-5-methyl-5,6,7,8-tetrahydrofolate + L-homocysteine = (6S)-5,6,7,8-tetrahydrofolate + L-methionine [RHEA:11172]
